Organism: Methylobacterium oryzihabitans. Proteins placed by automatic annotation (unreviewed entries).

Sub-pathway: IMP from 5-formamido-1-(5-phospho-D-ribosyl)imidazole-4-carboxamide
Step 1 of 1: IMP cyclohydrolase (EC 3.5.4.10); phosphoribosylaminoimidazolecarboxamide formyltransferase (EC 2.1.2.3). Genes: purH (EOE48_15480, A0A3S2V6J0)
  IMP + H2O = 5-formamido-1-(5-phospho-D-ribosyl)imidazole-4-carboxamide [RHEA:18445]
  (6R)-10-formyltetrahydrofolate + 5-amino-1-(5-phospho-beta-D-ribosyl)imidazole-4-carboxamide = 5-formamido-1-(5-phospho-D-ribosyl)imidazole-4-carboxamide + (6S)-5,6,7,8-tetrahydrofolate [RHEA:22192]

Sub-pathway: N(1)-(5-phospho-D-ribosyl)glycinamide from 5-phospho-alpha-D-ribose 1-diphosphate
Step 1 of 2: amidophosphoribosyltransferase (EC 2.4.2.14). Genes: purF (EOE48_18145, A0A3S2VS69)
  5-phospho-beta-D-ribosylamine + L-glutamate + diphosphate = 5-phospho-alpha-D-ribose 1-diphosphate + L-glutamine + H2O [RHEA:14905]
Step 2 of 2: phosphoribosylamine--glycine ligase (EC 6.3.4.13). Genes: purD (EOE48_27795, A0A3S2XEB3)
  5-phospho-beta-D-ribosylamine + glycine + ATP = N(1)-(5-phospho-beta-D-ribosyl)glycinamide + ADP + phosphate + H(+) [RHEA:17453]

Sub-pathway: N(2)-formyl-N(1)-(5-phospho-D-ribosyl)glycinamide from N(1)-(5-phospho-D-ribosyl)glycinamide (10-formyl THF route)
Step 1 of 1: phosphoribosylglycinamide formyltransferase 1 (EC 2.1.2.2). Genes: purN (EOE48_01460, A0A3S2VVA3)
  N(1)-(5-phospho-beta-D-ribosyl)glycinamide + (6R)-10-formyltetrahydrofolate = N(2)-formyl-N(1)-(5-phospho-beta-D-ribosyl)glycinamide + (6S)-5,6,7,8-tetrahydrofolate + H(+) [RHEA:15053]

Sub-pathway: 5-amino-1-(5-phospho-D-ribosyl)imidazole from N(2)-formyl-N(1)-(5-phospho-D-ribosyl)glycinamide
Step 1 of 2: phosphoribosylformylglycinamidine synthase (EC 6.3.5.3). Genes: purL (EOE48_02875, A0A3S2WFF3), purS (EOE48_14455, A0A437P492)
  N(2)-formyl-N(1)-(5-phospho-beta-D-ribosyl)glycinamide + L-glutamine + ATP + H2O = 2-formamido-N(1)-(5-O-phospho-beta-D-ribosyl)acetamidine + L-glutamate + ADP + phosphate + H(+) [RHEA:17129]
Step 1 of 2: phosphoribosylformylglycinamidine synthase (EC 6.3.5.3); glutaminase (EC 3.5.1.2). Genes: purQ (EOE48_14460, A0A3S2V8M1)
  N(2)-formyl-N(1)-(5-phospho-beta-D-ribosyl)glycinamide + L-glutamine + ATP + H2O = 2-formamido-N(1)-(5-O-phospho-beta-D-ribosyl)acetamidine + L-glutamate + ADP + phosphate + H(+) [RHEA:17129]
  L-glutamine + H2O = L-glutamate + NH4(+) [RHEA:15889]
Step 2 of 2: phosphoribosylformylglycinamidine cyclo-ligase (EC 6.3.3.1). Genes: purM (EOE48_01455, A0A3S2YXK2)
  2-formamido-N(1)-(5-O-phospho-beta-D-ribosyl)acetamidine + ATP = 5-amino-1-(5-phospho-beta-D-ribosyl)imidazole + ADP + phosphate + H(+) [RHEA:23032]

Sub-pathway: 5-amino-1-(5-phospho-D-ribosyl)imidazole-4-carboxylate from 5-amino-1-(5-phospho-D-ribosyl)imidazole (N5-CAIR route)
Step 1 of 2: 5-(carboxyamino)imidazole ribonucleotide synthase (EC 6.3.4.18). Genes: purK (EOE48_00350, A0A3S2YXF1)
  5-amino-1-(5-phospho-beta-D-ribosyl)imidazole + hydrogencarbonate + ATP = 5-carboxyamino-1-(5-phospho-D-ribosyl)imidazole + ADP + phosphate + 2 H(+) [RHEA:19317]
Step 2 of 2: 5-(carboxyamino)imidazole ribonucleotide mutase (EC 5.4.99.18). Genes: purE (EOE48_00355, A0A437PH27)
  5-carboxyamino-1-(5-phospho-D-ribosyl)imidazole + H(+) = 5-amino-1-(5-phospho-D-ribosyl)imidazole-4-carboxylate [RHEA:13193]

Sub-pathway: 5-amino-1-(5-phospho-D-ribosyl)imidazole-4-carboxamide from 5-amino-1-(5-phospho-D-ribosyl)imidazole-4-carboxylate
Step 1 of 2: phosphoribosylaminoimidazolesuccinocarboxamide synthase (EC 6.3.2.6). Genes: purC (EOE48_21680, A0A3S2YN12), purC (EOE48_14120, A0A3S2YRQ0)
  5-amino-1-(5-phospho-D-ribosyl)imidazole-4-carboxylate + L-aspartate + ATP = (2S)-2-[5-amino-1-(5-phospho-beta-D-ribosyl)imidazole-4-carboxamido]succinate + ADP + phosphate + 2 H(+) [RHEA:22628]
Step 2 of 2: adenylosuccinate lyase (EC 4.3.2.2). Genes: EOE48_11970 (A0A3S2VQ40)
  (2S)-2-[5-amino-1-(5-phospho-beta-D-ribosyl)imidazole-4-carboxamido]succinate = 5-amino-1-(5-phospho-beta-D-ribosyl)imidazole-4-carboxamide + fumarate [RHEA:23920]
  N(6)-(1,2-dicarboxyethyl)-AMP = fumarate + AMP [RHEA:16853]

Sub-pathway: formate from 10-formyl-5,6,7,8-tetrahydrofolate
Step 1 of 1: formyltetrahydrofolate deformylase (EC 3.5.1.10). Genes: purU (EOE48_13645, A0A437P566)
  (6R)-10-formyltetrahydrofolate + H2O = (6S)-5,6,7,8-tetrahydrofolate + formate + H(+) [RHEA:19833]

Pathway: IMP biosynthesis via de novo pathway (purine metabolism) in Methylobacterium oryzihabitans.
